Butanoate metabolism - Hippocampus comes (tiger tail seahorse)
KEGG pathway hcq00650
Organism: Hippocampus comes (tiger tail seahorse) (Eukaryotes > Animals > Fishes > other Teleostei)
The steps and any description are KEGG's general ones. This genome's genes are matched to them by orthology.
Class: Metabolism > Carbohydrate metabolism

GABA (gamma-Aminobutyrate) shunt (module M00027, complete in this genome)
1) L-Glutamate => 4-Aminobutanoate. L-Glutamate <=> 4-Aminobutanoate + CO2 (R00261, EC 4.1.1.15). Catalysed by glutamate decarboxylase: gad1a (109507890), gad3 (109524143).
2) 4-Aminobutanoate <=> Succinate semialdehyde. 4-Aminobutanoate + 2-Oxoglutarate <=> Succinate semialdehyde + L-Glutamate (R01648, EC 2.6.1.19). Catalysed by 4-aminobutyrate aminotransferase / (S)-3-amino-2-methylpropionate transaminase: abat (109526284).
3) Succinate semialdehyde => Succinate. Succinate semialdehyde + NAD+ + H2O <=> Succinate + NADH + H+ (R00713, EC 1.2.1.24). Catalysed by succinate-semialdehyde dehydrogenase: aldh5a1 (109512139).

Ketone body biosynthesis, acetyl-CoA => acetoacetate/3-hydroxybutyrate/acetone (module M00088, partly present)
1) Acetyl-CoA <=> Acetoacetyl-CoA. 2 Acetyl-CoA <=> CoA + Acetoacetyl-CoA (R00238, EC 2.3.1.9). Catalysed by acetyl-CoA C-acetyltransferase: acat2 (109530975), acat1 (109531164).
2) Acetoacetyl-CoA + Acetyl-CoA => (S)-3-Hydroxy-3-methylglutaryl-CoA. (S)-3-Hydroxy-3-methylglutaryl-CoA + CoA <=> Acetyl-CoA + H2O + Acetoacetyl-CoA (R01978, EC 2.3.3.10). Catalysed by hydroxymethylglutaryl-CoA synthase: hmgcs1 (109530531).
3) (S)-3-Hydroxy-3-methylglutaryl-CoA => Acetoacetate + Acetyl-CoA. (S)-3-Hydroxy-3-methylglutaryl-CoA <=> Acetyl-CoA + Acetoacetate (R01360, EC 4.1.3.4). Catalysed by hydroxymethylglutaryl-CoA lyase: 109516115, hmgcl (109520805).
4) Acetoacetate <=> (R)-3-Hydroxybutanoate. (R)-3-Hydroxybutanoate + NAD+ <=> Acetoacetate + NADH + H+ (R01361, EC 1.1.1.30). Catalysed by 3-hydroxybutyrate dehydrogenase: bdh1 (109519482).
5) From the product of step 3: Acetoacetate => Acetone. Reaction R01366. No gene is listed for this step.

Further reactions
  Acetoacetate <=> Acetoacetyl-CoA. Succinyl-CoA + Acetoacetate <=> Succinate + Acetoacetyl-CoA (R00410, EC 2.8.3.5). Catalysed by 3-oxoacid CoA-transferase: oxct1a (109517516).
  Acetoacetate => Acetoacetyl-CoA. ATP + Acetoacetate + CoA <=> AMP + Diphosphate + Acetoacetyl-CoA (R01357, EC 6.2.1.16). Catalysed by acetoacetyl-CoA synthetase: aacs (109525356).
  Butanoyl-CoA => Crotonoyl-CoA. Butanoyl-CoA + FAD <=> FADH2 + Crotonoyl-CoA (R01175, EC 1.3.8.1). Catalysed by butyryl-CoA dehydrogenase: acads (109525105).
  Crotonoyl-CoA <=> (S)-3-Hydroxybutanoyl-CoA. (S)-3-Hydroxybutanoyl-CoA <=> Crotonoyl-CoA + H2O (R03026, EC 4.2.1.17). Catalysed by enoyl-CoA hydratase: echs1 (109516213); enoyl-CoA hydratase / 3-hydroxyacyl-CoA dehydrogenase / 3,2-trans-enoyl-CoA isomerase: ehhadh (109523309); enoyl-CoA hydratase / long-chain 3-hydroxyacyl-CoA dehydrogenase: hadhab (109528184), hadhaa (109528452).
  (S)-3-Hydroxybutanoyl-CoA <=> Acetoacetyl-CoA. (S)-3-Hydroxybutanoyl-CoA + NAD+ <=> Acetoacetyl-CoA + NADH + H+ (R01975, EC 1.1.1.35). Catalysed by 3-hydroxyacyl-CoA dehydrogenase: hadh (109511078); enoyl-CoA hydratase / 3-hydroxyacyl-CoA dehydrogenase / 3,2-trans-enoyl-CoA isomerase: ehhadh.
  2-Oxoglutarate => 2-Hydroxyglutarate. 2-Hydroxyglutarate + FAD <=> 2-Oxoglutarate + FADH2 (R03534, EC 1.1.99.2). Catalysed by 2-hydroxyglutarate dehydrogenase: l2hgdh (109517328).

Modules complete in this genome
  GABA (gamma-Aminobutyrate) shunt (M00027)
